Organism: Acromyrmex echinatior. Proteins placed by automatic annotation (unreviewed entries).

Member: alkylglycerone-phosphate synthase (EC 2.5.1.26). Genes: G5I_06780 (F4WMI0)
  a long chain fatty alcohol + a 1-acylglycerone 3-phosphate = a 1-O-alkylglycerone 3-phosphate + a long-chain fatty acid + H(+) [RHEA:36171]

Pathway: ether lipid biosynthesis (glycerolipid metabolism) in Acromyrmex echinatior.
